Organism: Spirodela polyrhiza
Source: MapMan bin assignment (MapMan store resource 545)

Genes assigned to this bin (1):
- spipo19g0038000

MapMan bin: RNA biosynthesis > DNA-dependent RNA polymerase complexes > RNA polymerase II complex > subunit NRPB4
Identifier: 15.1.2.4
Parent bin: RNA biosynthesis > DNA-dependent RNA polymerase complexes > RNA polymerase II complex
